# Photosynthesis > CAM/C4 photosynthesis > NAD-dependent malate dehydrogenase

Organism: Gossypium hirsutum
Source: MapMan bin assignment (PLAZA 5.0)

Genes assigned to this bin (7):
Gohir.A02G039400, Gohir.A10G111200, Gohir.A09G204100, Gohir.D09G197900, Gohir.D02G045500, Gohir.D12G098800, Gohir.A12G096100

Identifier: 1.4.2
Parent bin: Photosynthesis > CAM/C4 photosynthesis
